Protoporphyrin-IX biosynthesis in Halalkalibacter hemicellulosilyticusJCM 9152

Class: Porphyrin-containing compound metabolism. Proteins placed by automatic annotation (unreviewed entries).

Sub-pathway: 5-aminolevulinate from L-glutamyl-tRNA(Glu)
Step 1 of 2: glutamyl-tRNA reductase (EC 1.2.1.70). Genes: hemA (JCM9152_1596, W4QFR5)
  (S)-4-amino-5-oxopentanoate + tRNA(Glu) + NADP(+) = L-glutamyl-tRNA(Glu) + NADPH + H(+) [RHEA:12344]
Step 2 of 2: glutamate-1-semialdehyde 2,1-aminomutase (EC 5.4.3.8). Genes: hemL (JCM9152_1601, W4QFS0), hemL (JCM9152_2592, W4QGD1)
  (S)-4-amino-5-oxopentanoate = 5-aminolevulinate [RHEA:14265]

Sub-pathway: coproporphyrinogen-III from 5-aminolevulinate
Step 1 of 4: porphobilinogen synthase (EC 4.2.1.24). Genes: JCM9152_1600 (W4QEV9)
  2 5-aminolevulinate = porphobilinogen + 2 H2O + H(+) [RHEA:24064]
Step 3 of 4: uroporphyrinogen-III synthase (EC 4.2.1.75). Genes: JCM9152_1599 (W4QE21)
  hydroxymethylbilane = uroporphyrinogen III + H2O [RHEA:18965]
Step 4 of 4: uroporphyrinogen decarboxylase (EC 4.1.1.37). Genes: hemE (JCM9152_1794, W4QFH0)
  uroporphyrinogen III + 4 H(+) = coproporphyrinogen III + 4 CO2 [RHEA:19865]
